# Tyrosine metabolism - Gardnerella vaginalis HMP9231
KEGG pathway gvh00350
Organism: Gardnerella vaginalis HMP9231 (Prokaryotes > Bacteria > Actinomycetota > Gardnerella)
Derived from the reference map by orthology, which does not show that the pathway is active here.
Class: Metabolism > Amino acid metabolism

Reactions:
* L-Tyrosine <=> 3-(4-Hydroxyphenyl)pyruvate. L-Tyrosine + 2-Oxoglutarate <=> 3-(4-Hydroxyphenyl)pyruvate + L-Glutamate (R00734, EC 2.6.1.1, 2.6.1.9). Catalysed by aspartate aminotransferase: HMPREF9231_1230; histidinol-phosphate aminotransferase: HMPREF9231_0222.
* 3,4-Dihydroxyphenylethyleneglycol <=> 3,4-Dihydroxymandelaldehyde. 3,4-Dihydroxyphenylethyleneglycol + NAD+ <=> 3,4-Dihydroxymandelaldehyde + NADH + H+ (R04880, EC 1.1.1.1). Catalysed by acetaldehyde dehydrogenase / alcohol dehydrogenase: HMPREF9231_0240; alcohol dehydrogenase, propanol-preferring: HMPREF9231_0731.
